Lipopolysaccharide Biosynthesis / Recycling in Massilia sp. NR 4-1
Subsystem of KBase model GCF_001191005.1, a genome-scale metabolic model of Massilia sp. NR 4-1. It holds 10 reactions.
The model file names no subsystems; reactions are grouped by the subsystem or pathway that their identifiers have in BiGG, VMH, KEGG or MetaCyc, so a group may be only a fragment of its pathway.

- ATP + heptosyl-heptosyl-kdo2-lipidA => ADP + 4 H+ + phospho-heptosyl-heptosyl-kdo2-lipidA in the cytosol. LPS heptose kinase I (LPS core synthesis), no gene assigned.
- ADP-L-glycero-D-manno-heptose + phospho-heptosyl-heptosyl-kdo2-lipidA => ADP + heptosyl-phospho-heptosyl-heptosyl-kdo2-lipidA in the cytosol. heptosyltransferase III (LPS core synthesis), no gene assigned.
- ATP + heptosyl-phospho-heptosyl-heptosyl-kdo2-lipidA => ADP + H+ + phospho-heptosyl-phospho-heptosyl-heptosyl-kdo2-lipidA in the cytosol. LPS heptose kinase II (LPS core synthesis), no gene assigned.
- CMP-KDO + phospho-heptosyl-phospho-heptosyl-heptosyl-kdo2-lipidA => CMP + H+ + kdo-phospho-heptosyl-phospho-heptosyl-heptosyl-kdo2-lipidA in the cytosol. 3-deoxy-D-manno-octulosonic acid transferase III (LPS core biosynthesis), no gene assigned.
- 4 H+ + dTDP-rhamnose + kdo-phospho-heptosyl-phospho-heptosyl-heptosyl-kdo2-lipidA => dTDP + inner core oligosaccharide lipid A in the cytosol. rhamnosyltransferase I (LPS core biosynthesis), no gene assigned.
- UDP-glucose + inner core oligosaccharide lipid A => UDP + 4 H+ + glucosyl-inner core oligosaccharide lipid A in the cytosol. glucosyltransferase I (LPS core synthesis), no gene assigned.
- UDP-glucose + glucosyl-inner core oligosaccharide lipid A => UDP + galactosyl-glucosyl-inner core oligosaccharide lipid A in the cytosol. galactosyltransferase I (LPS core synthesis), no gene assigned.
- UDP-glucose + galactosyl-glucosyl-inner core oligosaccharide lipid A => UDP + glucosyl-galactosyl-glucosyl-inner core oligosaccharide lipid A in the cytosol. glucosyltransferase II (LPS core synthesis), no gene assigned.
- UDP-glucose + glucosyl-galactosyl-glucosyl-inner core oligosaccharide lipid A => UDP + glucosyl-glucosyl-galactosyl-glucosyl-inner core oligosaccharide lipid A in the cytosol. glucosyltransferase III (LPS core synthesis), no gene assigned.
- ADP-L-glycero-D-manno-heptose + glucosyl-glucosyl-galactosyl-glucosyl-inner core oligosaccharide lipid A => ADP + core oligosaccharide lipid A in the cytosol. heptosyltransferase IV (LPS core synthesis), no gene assigned.